A KEGG organism pathway
Organism: Sphingosinicella microcystinivorans (Prokaryotes > Bacteria > Alphaproteobacteria > Sphingosinicella)
The steps and any description are KEGG's general ones. This genome's genes are matched to them by orthology.

Reactions
  Perillyl aldehyde => Perillic acid. Perillyl aldehyde + H2O + NAD+ <=> Perillic acid + NADH + H+ (R06366, EC 1.2.1.3). Catalysed by aldehyde dehydrogenase (NAD+): SmB9_17560, SmB9_11360, aldA (SmB9_20040), SmB9_32880.
  Limonene-1,2-epoxide => Limonene-1,2-diol. Limonene-1,2-epoxide + H2O <=> Limonene-1,2-diol (R05784, EC 3.3.2.8). Catalysed by limonene-1,2-epoxide hydrolase: SmB9_33050.
  (4S)-Limonene-1,2-epoxide => (1R,2R,4S)-Limonene-1,2-diol. (4S)-Limonene-1,2-epoxide + H2O <=> (1R,2R,4S)-Limonene-1,2-diol (R09387, EC 3.3.2.8). Catalysed by limonene-1,2-epoxide hydrolase: SmB9_33050.

Name of this pathway: Limonene and pinene degradation - Sphingosinicella microcystinivorans
KEGG pathway smic00903
Class: Metabolism > Metabolism of terpenoids and polyketides
